Organism: Jeotgalibaca porci. Proteins placed by automatic annotation (unreviewed entries).

Member: ribonucleoside-diphosphate reductase (EC 1.17.4.1). Genes: nrdF (G7058_09490, A0A6G7WJ38), nrdE (G7058_09485, A0A6G7WJ99)
  a 2'-deoxyribonucleoside 5'-diphosphate + [thioredoxin]-disulfide + H2O = a ribonucleoside 5'-diphosphate + [thioredoxin]-dithiol [RHEA:23252]

Pathway: DNA replication (genetic information processing) in Jeotgalibaca porci.
